Organism: Geobacter metallireducens GS-15. Proteins placed by automatic annotation (unreviewed entries).

Sub-pathway: D-ribulose 5-phosphate from D-glucose 6-phosphate (oxidative stage)
Step 1 of 3: glucose-6-phosphate dehydrogenase (NADP(+)) (EC 1.1.1.49); glucose-6-phosphate dehydrogenase [NAD(P)(+)] (EC 1.1.1.363). Genes: zwf (Gmet_2619, Q39SD6)
  D-glucose 6-phosphate + NADP(+) = 6-phospho-D-glucono-1,5-lactone + NADPH + H(+) [RHEA:15841]
Step 2 of 3: 6-phosphogluconolactonase (EC 3.1.1.31). Genes: pgl (Gmet_2618, Q39SD7)
  6-phospho-D-glucono-1,5-lactone + H2O = 6-phospho-D-gluconate + H(+) [RHEA:12556]

Not placed at a step:
Other members. Genes: gnd (Gmet_2620, Q39SD5)

Pathway: pentose phosphate pathway (carbohydrate degradation) in Geobacter metallireducens GS-15.
